Lipoprotein biosynthesis (signal peptide cleavage) in Pseudomonas batumici

Class: Protein modification. Proteins placed by automatic annotation (unreviewed entries).

Other members. Genes: lspA (UCMB321_4707, A0A0C2I3B3)
